DNA damage response > homologous recombination repair (HR)
Oryza sativa Kitaake, MapMan bin assignment (PLAZA 5.0)

Identifier: 14.3
Parent bin: DNA damage response
Child terms with annotated genes: DNA damage response > homologous recombination repair (HR) > BRCA1-BARD1 DNA-damage response heterodimer (3); DNA damage response > homologous recombination repair (HR) > BRCC DNA-damage response complex (6); DNA damage response > homologous recombination repair (HR) > DNA resection MRE11-RAD50-NBS1 (MRN) complex (3); DNA damage response > homologous recombination repair (HR) > exonuclease (EXO1) (1); DNA damage response > homologous recombination repair (HR) > repair factor (MDC1) (2); DNA damage response > homologous recombination repair (HR) > Smc5-Smc6 complex (13); DNA damage response > homologous recombination repair (HR) > ssDNA endonuclease (COM1/SAE2) (1); DNA damage response > homologous recombination repair (HR) > single-strand annealing (SSA) pathway (3)

DNA damage response > homologous recombination repair (HR) > BRCA1-BARD1 DNA-damage response heterodimer (3):
- OsKitaake04g194600
- OsKitaake05g212800
- OsKitaake05g223700

DNA damage response > homologous recombination repair (HR) > BRCC DNA-damage response complex (6):
OsKitaake01g045300, OsKitaake05g245700, OsKitaake06g036000, OsKitaake06g283000, OsKitaake11g197500, OsKitaake12g135100

DNA damage response > homologous recombination repair (HR) > DNA resection MRE11-RAD50-NBS1 (MRN) complex (3):
OsKitaake02g177200 OsKitaake04g277400 OsKitaake10g138500

DNA damage response > homologous recombination repair (HR) > exonuclease (EXO1) (1):
- OsKitaake01g346000

DNA damage response > homologous recombination repair (HR) > repair factor (MDC1) (2):
OsKitaake05g034600, OsKitaake01g466000

DNA damage response > homologous recombination repair (HR) > Smc5-Smc6 complex (13):
OsKitaake12g020100, OsKitaake06g215600, OsKitaake01g099500, OsKitaake02g178200, OsKitaake09g009200, OsKitaake05g288400, OsKitaake11g016600, OsKitaake02g140700, OsKitaake07g034900, OsKitaake05g263200, OsKitaake02g073700, OsKitaake04g033601, OsKitaake08g208700

DNA damage response > homologous recombination repair (HR) > ssDNA endonuclease (COM1/SAE2) (1):
OsKitaake06g213700

DNA damage response > homologous recombination repair (HR) > single-strand annealing (SSA) pathway (3):
OsKitaake09g003600, OsKitaake01g414866, OsKitaake05g016800
